# Phytohormone action > signalling peptides > CRP (cysteine-rich-peptide) category > RALF/RALFL-peptide activity > RALF/RALFL-precursor polypeptide

Organism: Selaginella moellendorffii
Source: MapMan bin assignment (PLAZA 5.0)

Genes assigned to this bin (2):
- SMO013G0022
- SMO143G0215

Identifier: 11.10.2.4.1
Parent bin: Phytohormone action > signalling peptides > CRP (cysteine-rich-peptide) category > RALF/RALFL-peptide activity
